Pathway: Tryptophan metabolism - Numida meleagris (helmeted guineafowl)
KEGG pathway nmel00380
Organism: Numida meleagris (helmeted guineafowl) (Eukaryotes > Animals > Birds > Galliformes)
Projected from a reference pathway through KEGG orthologs, so not all of it need apply to this organism.
Class: Metabolism > Amino acid metabolism

Tryptophan metabolism, tryptophan => kynurenine => 2-aminomuconate (module M00038, complete in this genome):
1) L-Tryptophan => L-Formylkynurenine. L-Tryptophan + Oxygen <=> L-Formylkynurenine (R00678, EC 1.13.11.11, 1.13.11.52). Catalysed by tryptophan 2,3-dioxygenase: TDO2 (110397303); indoleamine 2,3-dioxygenase: IDO2 (110387039).
2) L-Formylkynurenine => L-Kynurenine. L-Formylkynurenine + H2O <=> Formate + L-Kynurenine (R01959, EC 3.5.1.9). Catalysed by arylformamidase: AFMID (110407438).
3) L-Kynurenine => 3-Hydroxy-L-kynurenine. L-Kynurenine + Oxygen + NADPH + H+ <=> 3-Hydroxy-L-kynurenine + NADP+ + H2O (R01960, EC 1.14.13.9). Catalysed by kynurenine 3-monooxygenase: KMO (110399667).
4) 3-Hydroxy-L-kynurenine => 3-Hydroxyanthranilate. 3-Hydroxy-L-kynurenine + H2O <=> 3-Hydroxyanthranilate + L-Alanine (R02668, EC 3.7.1.3). Catalysed by kynureninase: KYNU (110400522).
5) 3-Hydroxyanthranilate => 2-Amino-3-carboxymuconate semialdehyde. 3-Hydroxyanthranilate + Oxygen <=> 2-Amino-3-carboxymuconate semialdehyde (R02665, EC 1.13.11.6). Catalysed by 3-hydroxyanthranilate 3,4-dioxygenase: HAAO (110395298).
6) 2-Amino-3-carboxymuconate semialdehyde => 2-Aminomuconate semialdehyde. 2-Amino-3-carboxymuconate semialdehyde <=> 2-Aminomuconate semialdehyde + CO2 (R04323, EC 4.1.1.45). Catalysed by aminocarboxymuconate-semialdehyde decarboxylase: ACMSD (110399361).
7) 2-Aminomuconate semialdehyde => 2-Aminomuconate. 2-Aminomuconate semialdehyde + NAD+ + H2O <=> 2-Aminomuconate + H+ + NADH (R03889, EC 1.2.1.32). Catalysed by aminomuconate-semialdehyde dehydrogenase: ALDH8A1 (110396509).

Melatonin biosynthesis, animals, tryptophan => serotonin => melatonin (module M00037, complete in this genome):
1) L-Tryptophan => 5-Hydroxy-L-tryptophan. Tetrahydrobiopterin + L-Tryptophan + Oxygen <=> 5-Hydroxy-L-tryptophan + Dihydrobiopterin + H2O (R01814, EC 1.14.16.4). Catalysed by tryptophan 5-monooxygenase: TPH2 (110392823), TPH1 (110401279).
2) 5-Hydroxy-L-tryptophan => Serotonin. 5-Hydroxy-L-tryptophan <=> Serotonin + CO2 (R02701, EC 4.1.1.28). Catalysed by aromatic-L-amino-acid/L-tryptophan decarboxylase: DDC (110393205).
3) Serotonin => N-Acetylserotonin. Acetyl-CoA + Serotonin <=> CoA + N-Acetylserotonin (R02911, EC 2.3.1.87). Catalysed by arylalkylamine N-acetyltransferase: AANAT (110407363).
4) N-Acetylserotonin => Melatonin. S-Adenosyl-L-methionine + N-Acetylserotonin <=> S-Adenosyl-L-homocysteine + Melatonin (R03130, EC 2.1.1.4). Catalysed by acetylserotonin O-methyltransferase: ASMT (110405835).

Further reactions:
* L-Tryptophan => Tryptamine. L-Tryptophan <=> Tryptamine + CO2 (R00685, EC 4.1.1.105, 4.1.1.28). Catalysed by aromatic-L-amino-acid/L-tryptophan decarboxylase: DDC.
* 3-Hydroxyanthranilate => Cinnavalininate. 2 3-Hydroxyanthranilate + 4 Oxygen <=> Cinnavalininate + 2 Superoxide + 2 Hydrogen peroxide + 2 H+ (R02670, EC 1.11.1.6). Catalysed by catalase: CAT (110401387).
* Indole-3-acetaldehyde => Indole-3-acetate. Indole-3-acetaldehyde + NAD+ + H2O <=> Indole-3-acetate + NADH + H+ (R02678, EC 1.2.1.3). Catalysed by aldehyde dehydrogenase (NAD+): ALDH2 (110406630), ALDH3A2 (110407636); aldehyde dehydrogenase family 9 member A1: ALDH9A1 (110402617); aldehyde dehydrogenase family 7 member A1: ALDH7A1 (110389971).
* L-Tryptophan => Indolepyruvate. L-Tryptophan + H2O + Oxygen <=> Indolepyruvate + Ammonia + Hydrogen peroxide (R00677, EC 1.4.3.2). Catalysed by L-amino-acid oxidase: IL4I1 (110406676).
* L-Formylkynurenine => Formylanthranilate. L-Formylkynurenine + H2O <=> Formylanthranilate + L-Alanine (R03936, EC 3.7.1.3). Catalysed by kynureninase: KYNU.
* Formylanthranilate => Anthranilate. Formylanthranilate + H2O <=> Formate + Anthranilate (R00988, EC 3.5.1.9). Catalysed by arylformamidase: AFMID.
* L-Kynurenine => Anthranilate. L-Kynurenine + H2O <=> Anthranilate + L-Alanine (R00987, EC 3.7.1.3). Catalysed by kynureninase: KYNU.
* L-Kynurenine => 4-(2-Aminophenyl)-2,4-dioxobutanoate. L-Kynurenine + 2-Oxoglutarate <=> 4-(2-Aminophenyl)-2,4-dioxobutanoate + L-Glutamate (R01956, EC 2.6.1.7). Catalysed by kynurenine---oxoglutarate transaminase / cysteine-S-conjugate beta-lyase / glutamine---phenylpyruvate transaminase: KYAT3 (110402407), KYAT1 (110407085); kynurenine/2-aminoadipate aminotransferase: AADAT (110398293).
* 3-Hydroxy-L-kynurenine => 4-(2-Amino-3-hydroxyphenyl)-2,4-dioxobutanoate. 3-Hydroxy-L-kynurenine + 2-Oxoglutarate <=> 4-(2-Amino-3-hydroxyphenyl)-2,4-dioxobutanoate + L-Glutamate (R04171, EC 2.6.1.7). Catalysed by kynurenine---oxoglutarate transaminase / cysteine-S-conjugate beta-lyase / glutamine---phenylpyruvate transaminase: KYAT3, KYAT1; kynurenine/2-aminoadipate aminotransferase: AADAT.
* 3-Hydroxykynurenamine => 4,8-Dihydroxyquinoline. 3-Hydroxykynurenamine + Oxygen <=> 4,8-Dihydroxyquinoline + Ammonia + Hydrogen peroxide (R04907, EC 1.4.3.4). Catalysed by monoamine oxidase: 110403719, 110403733.
* 2-Oxoadipate => Glutaryl-CoA. 2-Oxoadipate + CoA + NAD+ <=> Glutaryl-CoA + CO2 + NADH + H+ (R01933, EC 1.2.1.-). Catalysed by dihydrolipoyl dehydrogenase: DLD (110392389); 2-oxoglutarate dehydrogenase E2 component (dihydrolipoamide succinyltransferase): DLST (110401230); 2-oxoadipate dehydrogenase E1 component: DHTKD1 (110392260).
* Glutaryl-CoA => Crotonoyl-CoA. Glutaryl-CoA + Electron-transferring flavoprotein <=> Crotonoyl-CoA + Reduced electron-transferring flavoprotein + CO2 (R02488, EC 1.3.8.6). Catalysed by glutaryl-CoA dehydrogenase: GCDH (110391182).
* Crotonoyl-CoA => (S)-3-Hydroxybutanoyl-CoA. (S)-3-Hydroxybutanoyl-CoA <=> Crotonoyl-CoA + H2O (R03026, EC 4.2.1.17). Catalysed by enoyl-CoA hydratase: ECHS1 (110390486); enoyl-CoA hydratase / 3-hydroxyacyl-CoA dehydrogenase / 3,2-trans-enoyl-CoA isomerase: EHHADH (110398159); enoyl-CoA hydratase / long-chain 3-hydroxyacyl-CoA dehydrogenase: HADHA (110397114).
* (S)-3-Hydroxybutanoyl-CoA => Acetoacetyl-CoA. (S)-3-Hydroxybutanoyl-CoA + NAD+ <=> Acetoacetyl-CoA + NADH + H+ (R01975, EC 1.1.1.35). Catalysed by 3-hydroxyacyl-CoA dehydrogenase: HADH (110398347); enoyl-CoA hydratase / 3-hydroxyacyl-CoA dehydrogenase / 3,2-trans-enoyl-CoA isomerase: EHHADH.
* Acetoacetyl-CoA => Acetyl-CoA. 2 Acetyl-CoA <=> CoA + Acetoacetyl-CoA (R00238, EC 2.3.1.9). Catalysed by acetyl-CoA C-acetyltransferase: ACAT1 (110389611), ACAT2 (110395868).
* 5-Hydroxy-L-tryptophan => 5-Hydroxy-N-formylkynurenine. 5-Hydroxy-L-tryptophan + Oxygen <=> 5-Hydroxy-N-formylkynurenine (R02702, EC 1.13.11.52). Catalysed by indoleamine 2,3-dioxygenase: IDO2.
* 5-Hydroxy-N-formylkynurenine => 5-Hydroxykynurenine. 5-Hydroxy-N-formylkynurenine + H2O <=> 5-Hydroxykynurenine + Formate (R04911, EC 3.5.1.9). Catalysed by arylformamidase: AFMID.
* 5-Hydroxykynurenine => 5-Hydroxykynurenamine. 5-Hydroxykynurenamine + CO2 <=> 5-Hydroxykynurenine (R04909, EC 4.1.1.28). Catalysed by aromatic-L-amino-acid/L-tryptophan decarboxylase: DDC.
* 5-Hydroxykynurenamine => 4,6-Dihydroxyquinoline. 5-Hydroxykynurenamine + H2O + Oxygen <=> 4,6-Dihydroxyquinoline + Ammonia + Hydrogen peroxide + H2O (R04908, EC 1.4.3.4). Catalysed by monoamine oxidase: 110403719, 110403733.
* Serotonin => 5-Hydroxyindoleacetaldehyde. Serotonin + H2O + Oxygen <=> 5-Hydroxyindoleacetaldehyde + Ammonia + Hydrogen peroxide (R02908, EC 1.4.3.4). Catalysed by monoamine oxidase: 110403719, 110403733.
* 5-Hydroxyindoleacetaldehyde => 5-Hydroxyindoleacetate. 5-Hydroxyindoleacetaldehyde + NAD+ + H2O <=> 5-Hydroxyindoleacetate + H+ + NADH (R04903, EC 1.2.1.3). Catalysed by aldehyde dehydrogenase (NAD+): ALDH2, ALDH3A2; aldehyde dehydrogenase family 9 member A1: ALDH9A1; aldehyde dehydrogenase family 7 member A1: ALDH7A1.
* 5-Hydroxyindoleacetate => 5-Methoxyindoleacetate. S-Adenosyl-L-methionine + 5-Hydroxyindoleacetate <=> S-Adenosyl-L-homocysteine + 5-Methoxyindoleacetate (R04905, EC 2.1.1.4). Catalysed by acetylserotonin O-methyltransferase: ASMT.
* 5-Hydroxyindoleacetaldehyde => 5-Hydroxyindoleacetate. 5-Hydroxyindoleacetaldehyde + Oxygen + H2O <=> 5-Hydroxyindoleacetate + Hydrogen peroxide (R04904, EC 1.2.3.1). Catalysed by aldehyde oxidase: AOX1 (110400687).
* Serotonin => Formyl-5-hydroxykynurenamine. Serotonin + Oxygen <=> Formyl-5-hydroxykynurenamine (R02909, EC 1.13.11.52). Catalysed by indoleamine 2,3-dioxygenase: IDO2.
* Melatonin => Formyl-N-acetyl-5-methoxykynurenamine. Melatonin + Oxygen <=> Formyl-N-acetyl-5-methoxykynurenamine (R03628, EC 1.13.11.52). Catalysed by indoleamine 2,3-dioxygenase: IDO2.
* Melatonin => 6-Hydroxymelatonin. Melatonin + [Reduced NADPH---hemoprotein reductase] + Oxygen <=> 6-Hydroxymelatonin + [Oxidized NADPH---hemoprotein reductase] + H2O (R03629, EC 1.14.14.1). Catalysed by cytochrome P450 family 1 subfamily B1: 110396658.
* Tryptamine => Indole-3-acetaldehyde. Tryptamine + H2O + Oxygen <=> Indole-3-acetaldehyde + Ammonia + Hydrogen peroxide (R02173, EC 1.4.3.22, 1.4.3.4). Catalysed by monoamine oxidase: 110403719, 110403733; diamine oxidase: AOC1 (110390704).

Modules complete in this genome:
* Melatonin biosynthesis, animals, tryptophan => serotonin => melatonin (M00037)
* Tryptophan metabolism, tryptophan => kynurenine => 2-aminomuconate (M00038)
